Organism: Desulfoplanes formicivorans. Proteins placed by automatic annotation (unreviewed entries).

Sub-pathway: 7,8-dihydrofolate from 2-amino-4-hydroxy-6-hydroxymethyl-7,8-dihydropteridine diphosphate and 4-aminobenzoate
Step 1 of 2: dihydropteroate synthase (EC 2.5.1.15). Genes: DPF_0406 (A0A194AG12)
  (7,8-dihydropterin-6-yl)methyl diphosphate + 4-aminobenzoate = 7,8-dihydropteroate + diphosphate [RHEA:19949]
Step 2 of 2: tetrahydrofolate synthase (EC 6.3.2.17); dihydrofolate synthase (EC 6.3.2.12). Genes: DPF_2009 (A0A194AGT3)
  (6S)-5,6,7,8-tetrahydrofolyl-(gamma-L-Glu)(n) + L-glutamate + ATP = (6S)-5,6,7,8-tetrahydrofolyl-(gamma-L-Glu)(n+1) + ADP + phosphate + H(+) [RHEA:10580]
  7,8-dihydropteroate + L-glutamate + ATP = 7,8-dihydrofolate + ADP + phosphate + H(+) [RHEA:23584]
  (6R)-5,10-methylenetetrahydrofolyl-(gamma-L-Glu)(n) + L-glutamate + ATP = (6R)-5,10-methylenetetrahydrofolyl-(gamma-L-Glu)(n+1) + ADP + phosphate + H(+) [RHEA:51912]
  10-formyltetrahydrofolyl-(gamma-L-Glu)(n) + L-glutamate + ATP = 10-formyltetrahydrofolyl-(gamma-L-Glu)(n+1) + ADP + phosphate + H(+) [RHEA:51904]

Not placed at a step:
Other members. Genes: DPF_1996 (A0A194AKN8)

Pathway: tetrahydrofolate biosynthesis (cofactor biosynthesis) in Desulfoplanes formicivorans.
